Biosynthesis of various plant secondary metabolites - Vreelandella venusta MA-ZP17-13
KEGG pathway hvn00999
Organism: Vreelandella venusta MA-ZP17-13 (Prokaryotes > Bacteria > other Gammaproteobacteria > Vreelandella)
Genes are placed on KEGG's reference pathway by orthology. The organism may not use every step.
Class: Metabolism > Biosynthesis of other secondary metabolites

[Reactions]
- L-Methionine => S-Adenosyl-L-methionine. Orthophosphate + Diphosphate + S-Adenosyl-L-methionine <=> ATP + L-Methionine + H2O (R00177, EC 2.5.1.6). Catalysed by S-adenosylmethionine synthetase: EI420_00265.
- 3-Dehydroshikimate => 3,5-Dehydroshikimate. 3-Dehydroshikimate + NADP+ <=> 3,5-Dehydroshikimate + NADPH + H+ (R12885, EC 1.1.1.25). Catalysed by shikimate dehydrogenase: EI420_02980.
